Dimethylallyl diphosphate biosynthesis in Psychrobacillus soli

Class: Isoprenoid biosynthesis. Proteins placed by automatic annotation (unreviewed entries).

Sub-pathway: dimethylallyl diphosphate from (2E)-4-hydroxy-3-methylbutenyl diphosphate
Step 1 of 1: 4-hydroxy-3-methylbut-2-enyl diphosphate reductase (EC 1.17.7.4). Genes: ispH (FG383_01605, A0A544TM85)
  dimethylallyl diphosphate + 2 oxidized [2Fe-2S]-[ferredoxin] + H2O = (2E)-4-hydroxy-3-methylbut-2-enyl diphosphate + 2 reduced [2Fe-2S]-[ferredoxin] + 2 H(+) [RHEA:24825]
  isopentenyl diphosphate + 2 oxidized [2Fe-2S]-[ferredoxin] + H2O = (2E)-4-hydroxy-3-methylbut-2-enyl diphosphate + 2 reduced [2Fe-2S]-[ferredoxin] + 2 H(+) [RHEA:24488]
